Phosphatidylethanolamine biosynthesis in Rodentibacter mrazii

Class: Phospholipid metabolism. Proteins placed by automatic annotation (unreviewed entries).

Sub-pathway: phosphatidylethanolamine from CDP-diacylglycerol
Step 2 of 2: phosphatidylserine decarboxylase (EC 4.1.1.65). Genes: psd (BKK47_09140, A0A1V3IE37)
  a 1,2-diacyl-sn-glycero-3-phospho-L-serine + H(+) = a 1,2-diacyl-sn-glycero-3-phosphoethanolamine + CO2 [RHEA:20828]
